Organism: Edaphosphingomonas haloaromaticamans. Proteins placed by automatic annotation (unreviewed entries).

Sub-pathway: formaldehyde from methylamine
Step 1 of 1: methylamine dehydrogenase (amicyanin) (EC 1.4.9.1). Genes: mauA (BHE75_03850, A0A1S1HHR9)
  2 oxidized [amicyanin] + methylamine + H2O = 2 reduced [amicyanin] + formaldehyde + NH4(+) + 2 H(+) [RHEA:30207]

Not placed at a step:
Other members. Genes: mauE (BHE75_03852, A0A1S1HK73), BHE75_04057 (A0A1S1HKS8), mauD (BHE75_03851, A0A1S1HN00)

Pathway: methylamine degradation (one-carbon metabolism) in Edaphosphingomonas haloaromaticamans.
